Organism: Pararhizobium antarcticum. Proteins placed by automatic annotation (unreviewed entries).

Sub-pathway: phosphatidylethanolamine from CDP-diacylglycerol
Step 2 of 2: phosphatidylserine decarboxylase (EC 4.1.1.65). Genes: psd (AX760_09450, A0A657LYV4)
  a 1,2-diacyl-sn-glycero-3-phospho-L-serine + H(+) = a 1,2-diacyl-sn-glycero-3-phosphoethanolamine + CO2 [RHEA:20828]

Pathway: phosphatidylethanolamine biosynthesis (phospholipid metabolism) in Pararhizobium antarcticum.
